A KEGG organism pathway
Organism: Candidatus Endolissoclinum faulkneri L2 (Prokaryotes > Bacteria > Alphaproteobacteria > Endolissoclinum)
Derived from the reference map by orthology, which does not show that the pathway is active here.

Reactions:
D-Mannose 6-phosphate <=> D-Mannose 1-phosphate (R01818, EC 5.4.2.8). Catalysed by phosphomannomutase: A1OE_136.
D-Fructose 1,6-bisphosphate => D-Fructose 6-phosphate. D-Fructose 1,6-bisphosphate + H2O <=> D-Fructose 6-phosphate + Orthophosphate (R00762, EC 3.1.3.11). Catalysed by fructose-1,6-bisphosphatase II / sedoheptulose-1,7-bisphosphatase: glpX (A1OE_1264).
D-Fructose 1,6-bisphosphate <=> D-Glyceraldehyde 3-phosphate. D-Fructose 1,6-bisphosphate <=> Glycerone phosphate + D-Glyceraldehyde 3-phosphate (R01068, EC 4.1.2.13). Catalysed by fructose-bisphosphate aldolase, class I: A1OE_1452.
D-Glyceraldehyde 3-phosphate <=> Glycerone phosphate (R01015, EC 5.3.1.1). Catalysed by triosephosphate isomerase (TIM): tpiA (A1OE_627).
D-Fructose 1-phosphate <=> Glycerone phosphate + D-Glyceraldehyde (R02568, EC 4.1.2.13). Catalysed by fructose-bisphosphate aldolase, class I: A1OE_1452.
D-Allose 6-phosphate <=> D-Allulose 6-phosphate (R09030, EC 5.3.1.6). Catalysed by ribose 5-phosphate isomerase B: rpiB (A1OE_840).

This pathway is Fructose and mannose metabolism - Candidatus Endolissoclinum faulkneri L2.
KEGG pathway thal00051
Class: Metabolism > Carbohydrate metabolism
